Organism: Lotus japonicus
Source: MapMan bin assignment (PLAZA 5.0)

Genes assigned to this bin (1):
- Lj3g0009807

MapMan bin: Protein translocation > nucleus > nucleocytoplasmic transport > nuclear pore complex (NPC) > cytoplasmic filaments > nucleoporin (CG1)
Identifier: 23.5.1.1.7.2
Parent bin: Protein translocation > nucleus > nucleocytoplasmic transport > nuclear pore complex (NPC) > cytoplasmic filaments
